Urea cycle in Rehaibacterium terrae

Class: Nitrogen metabolism. Proteins placed by automatic annotation (unreviewed entries).

Sub-pathway: L-ornithine and urea from L-arginine
Step 1 of 1: arginase (EC 3.5.3.1). Genes: HNQ58_001249 (A0A7W7XZK7)
  L-arginine + H2O = urea + L-ornithine [RHEA:20569]
